D-Amino acid metabolism - Methylorubrum extorquens DM4
KEGG pathway mdi00470
Organism: Methylorubrum extorquens DM4 (Prokaryotes > Bacteria > Alphaproteobacteria > Methylorubrum)
The steps and any description are KEGG's general ones. This genome's genes are matched to them by orthology.
Class: Metabolism > Metabolism of other amino acids

Reactions:
D-Ornithine <=> 5-Amino-2-oxopentanoic acid. D-Ornithine + 2-Oxo acid <=> 5-Amino-2-oxopentanoic acid + D-Amino acid (R02459, EC 2.6.1.21). Catalysed by D-alanine transaminase: METDI1145.
D-Arginine <=> 5-Guanidino-2-oxopentanoate. D-Arginine + 2-Oxo acid <=> 5-Guanidino-2-oxopentanoate + D-Amino acid (R02924, EC 2.6.1.21). Catalysed by D-alanine transaminase: METDI1145.
L-Alanine <=> D-Alanine (R00401, EC 5.1.1.1). Catalysed by alanine racemase: METDI4929.
D-Alanine <=> Pyruvate. D-Alanine + 2-Oxoglutarate <=> Pyruvate + D-Glutamate (R01148, EC 2.6.1.21). Catalysed by D-alanine transaminase: METDI1145.
D-Alanine => D-Alanyl-D-alanine. ATP + 2 D-Alanine <=> ADP + Orthophosphate + D-Alanyl-D-alanine (R01150, EC 6.3.2.4). Catalysed by D-alanine-D-alanine ligase: ddlB (METDI3716).
D-Alanine <=> Pyruvate. D-Amino acid + Pyruvate <=> 2-Oxo acid + D-Alanine (R01344, EC 2.6.1.21). Catalysed by D-alanine transaminase: METDI1145.
D-Glutamine => D-Glutamate. D-Glutamine + H2O <=> D-Glutamate + Ammonia (R01579, EC 3.5.1.2). Catalysed by glutaminase: glsA (METDI3156); phosphoribosylformylglycinamidine synthase subunit PurQ / glutaminase: purQ (METDI0577).
D-Glutamate => UDP-N-acetylmuramoyl-L-alanyl-D-glutamate. ATP + UDP-N-acetylmuramoyl-L-alanine + D-Glutamate <=> ADP + Orthophosphate + UDP-N-acetylmuramoyl-L-alanyl-D-glutamate (R02783, EC 6.3.2.9). Catalysed by UDP-N-acetylmuramoylalanine--D-glutamate ligase: murD (METDI5685).
D-Glutamate => N-Acetyl-D-glutamate. D-Glutamate + Acetyl-CoA <=> N-Acetyl-D-glutamate + CoA (R13096, EC 2.3.1.-). Catalysed by D-glutamate N-acetyltransferase: METDI3435.
N-Acetyl-D-glutamate <=> N-Acetyl-L-glutamate (R13097, EC 5.1.1.25). Catalysed by L-Ala-D/L-Glu epimerase / N-acetyl-D-glutamate racemase: ycjG (METDI3436).
L-Glutamate <=> D-Glutamate (R00260, EC 5.1.1.3). Catalysed by glutamate racemase: murI (METDI4005).
D-Phenylalanine <=> Phenylpyruvate. D-Phenylalanine + 2-Oxoglutarate <=> Phenylpyruvate + D-Glutamate (R01582, EC 2.6.1.21). Catalysed by D-alanine transaminase: METDI1145.
LL-2,6-Diaminoheptanedioate <=> meso-2,6-Diaminoheptanedioate (R02735, EC 5.1.1.7). Catalysed by diaminopimelate epimerase: dapF (METDI3479).
meso-2,6-Diaminoheptanedioate => L-Lysine. meso-2,6-Diaminoheptanedioate <=> L-Lysine + CO2 (R00451, EC 4.1.1.20). Catalysed by diaminopimelate decarboxylase: lysA (METDI2469), METDI4229.
D-Lysine => 6-Amino-2-oxohexanoate. D-Lysine + 2-Oxo acid <=> 6-Amino-2-oxohexanoate + D-Amino acid (R02851, EC 2.6.1.21). Catalysed by D-alanine transaminase: METDI1145.

Compounds on the reference map, across all species:
Pyruvate; L-Glutamate; 2-Oxoglutarate; Oxaloacetate; Glycine; L-Alanine; L-Lysine; L-Aspartate; L-Arginine; L-Glutamine; L-Serine; L-Methionine; L-Ornithine; L-Phenylalanine; Acetaldehyde; L-Cysteine; D-Alanine; Putrescine; L-Histidine; L-Proline; Phenylpyruvate; L-Threonine; D-Glutamate; D-Aspartate; 5-Aminopentanoate; 2,5-Dioxopentanoate; D-Ornithine; N-Acetyl-L-glutamate; LL-2,6-Diaminoheptanedioate; meso-2,6-Diaminoheptanedioate; UDP-N-acetylmuramoyl-L-alanyl-D-glutamate; D-Lysine; D-Serine; D-Proline; D-Arginine; D-Cysteine; D-Glutamine; D-Threonine; D-Methionine; D-Alanyl-D-alanine; 5-Amino-2-oxopentanoic acid; Hydroxyproline; 4-Methylthio-2-oxobutanoic acid; Bacitracin; Cadaverine; D-Lombricine; 5-Oxo-D-proline; D-Phenylalanine; N-Phospho-D-lombricine; 6-Amino-2-oxohexanoate; 2-Amino-4-oxopentanoic acid; cis-4-Hydroxy-D-proline; 1-Pyrroline-2-carboxylate; 5-Guanidino-2-oxopentanoate; 5-D-Glutamyl-D-glutamyl-peptide; (2R,4S)-2,4-Diaminopentanoate; O-D-Alanyl-poly(ribitol phosphate); 1-Pyrroline-4-hydroxy-2-carboxylate; D-Alanyl-alanyl-poly(glycerolphosphate); (2R,5S)-2,5-Diaminohexanoate; N-Acetyl-D-phenylalanine; 2-Amino-5-oxohexanoate; Linatine; 2-Oxo-4-hydroxy-5-aminovalerate; Pyrrole-2-carboxylate; D-Histidine; Staphylopine; (2S)-2-Amino-4-{[(1R)-1-carboxy-2-(1H-imidazol-4-yl)ethyl]amino}butanoate; N-Acetyl-D-glutamate

Related pathways:
Glycolysis / Gluconeogenesis; Citrate cycle (TCA cycle); Alanine, aspartate and glutamate metabolism; Glycine, serine and threonine metabolism; Cysteine and methionine metabolism; Lysine biosynthesis; Lysine degradation; Arginine and proline metabolism; Histidine metabolism; Phenylalanine metabolism; Peptidoglycan biosynthesis; Pyruvate metabolism
